Organism: Jannaschia pohangensis. Proteins placed by automatic annotation (unreviewed entries).

Sub-pathway: UDP from UMP (UMPK route)
Step 1 of 1: UMP kinase (EC 2.7.4.22). Genes: pyrH (SAMN04488095_0341, A0A1I3GV04)
  UMP + ATP = UDP + ADP [RHEA:24400]

Sub-pathway: CTP from UDP
Step 2 of 2: CTP synthase (glutamine hydrolyzing) (EC 6.3.4.2). Genes: pyrG (SAMN04488095_2069, A0A1I3N739)
  UTP + L-glutamine + ATP + H2O = CTP + L-glutamate + ADP + phosphate + 2 H(+) [RHEA:26426]
  UTP + NH4(+) + ATP = CTP + ADP + phosphate + 2 H(+) [RHEA:16597]
  L-glutamine + H2O = L-glutamate + NH4(+) [RHEA:15889]

Pathway: CTP biosynthesis via de novo pathway (pyrimidine metabolism) in Jannaschia pohangensis.
